Organism: Parvibaculum lavamentivorans DS-1, genome GCF_000017565.1 (Alphaproteobacteria); 6 of 9 orthologous groups of one pathway present.

- NadB, Aspartate oxidase (COG0029; EC 1.4.3.16): PLAV_RS03730 (WP_011995647.1, 537 aa)
  L-aspartate + O2 = iminosuccinate + H2O2
- NadA, Quinolinate synthase (COG0379; EC 2.5.1.72): PLAV_RS03735 (WP_011995648.1, 358 aa)
  iminosuccinate + dihydroxyacetone phosphate = quinolinate + phosphate + 2 H2O + H(+)
- NadC, Nicotinate-nucleotide pyrophosphorylase (COG0157; EC 2.4.2.19): PLAV_RS03725 (WP_011995646.1, 289 aa)
  nicotinate beta-D-ribonucleotide + CO2 + diphosphate = quinolinate + 5-phospho-alpha-D-ribose 1-diphosphate + 2 H(+)
- NadD, Nicotinate mononucleotide adenylyltransferase (COG1057; EC 2.7.7.18): PLAV_RS07480 (WP_012110380.1, 201 aa)
  nicotinate beta-D-ribonucleotide + ATP + H(+) = deamido-NAD(+) + diphosphate
- NadE, NAD+ synthase (COG0171; EC 6.3.1.5): PLAV_RS05615 (WP_012109980.1, 554 aa)
  deamido-NAD(+) + NH4(+) + ATP = AMP + diphosphate + NAD(+) + H(+)
- PncC, Nicotinamide mononucleotide deamidase (COG1546; EC 3.5.1.42): PLAV_RS07190 (WP_012110314.1, 159 aa), PLAV_RS15940 (WP_012112063.1, 164 aa)
  beta-nicotinamide D-ribonucleotide + H2O = nicotinate beta-D-ribonucleotide + NH4(+)
Not found in this genome: PncB (COG1488), NadR (COG1056), NadR3 (COG3172)

Pathway or system: NAD biosynthesis.
